MapMan bin: Cell cycle organisation > mitosis and meiosis > metaphase to anaphase transition > Anaphase-Promoting Complex/Cyclosome (APC/C)-dependent ubiquitination
Species: Helianthus annuus
Database: MapMan bin assignment (PLAZA 5.0)
Identifier: 13.3.3.1
Parent bin: Cell cycle organisation > mitosis and meiosis > metaphase to anaphase transition
Child terms with annotated genes: Cell cycle organisation > mitosis and meiosis > metaphase to anaphase transition > Anaphase-Promoting Complex/Cyclosome (APC/C)-dependent ubiquitination > APC/C E3 ubiquitin protein ligase complex (13); Cell cycle organisation > mitosis and meiosis > metaphase to anaphase transition > Anaphase-Promoting Complex/Cyclosome (APC/C)-dependent ubiquitination > E2 ubiquitin-conjugating protein (3); Cell cycle organisation > mitosis and meiosis > metaphase to anaphase transition > Anaphase-Promoting Complex/Cyclosome (APC/C)-dependent ubiquitination > activator protein (FZR) (2); Cell cycle organisation > mitosis and meiosis > metaphase to anaphase transition > Anaphase-Promoting Complex/Cyclosome (APC/C)-dependent ubiquitination > activator protein (CDC20) (5); Cell cycle organisation > mitosis and meiosis > metaphase to anaphase transition > Anaphase-Promoting Complex/Cyclosome (APC/C)-dependent ubiquitination > regulatory protein (OSD1/UVI4) (4)

Cell cycle organisation > mitosis and meiosis > metaphase to anaphase transition > Anaphase-Promoting Complex/Cyclosome (APC/C)-dependent ubiquitination > APC/C E3 ubiquitin protein ligase complex (13):
HanXRQChr04g0114411, HanXRQChr05g0155441, HanXRQChr09g0261331, HanXRQChr10g0292821, HanXRQChr11g0331031, HanXRQChr12g0362121, HanXRQChr13g0410111, HanXRQChr14g0438801, HanXRQChr14g0459601, HanXRQChr15g0482131, HanXRQChr15g0482141, HanXRQChr15g0495211, HanXRQChr17g0551051

Cell cycle organisation > mitosis and meiosis > metaphase to anaphase transition > Anaphase-Promoting Complex/Cyclosome (APC/C)-dependent ubiquitination > E2 ubiquitin-conjugating protein (3):
- HanXRQChr06g0179831
- HanXRQChr06g0183191
- HanXRQChr13g0404401

Cell cycle organisation > mitosis and meiosis > metaphase to anaphase transition > Anaphase-Promoting Complex/Cyclosome (APC/C)-dependent ubiquitination > activator protein (FZR) (2):
HanXRQChr03g0084091, HanXRQChr09g0249971

Cell cycle organisation > mitosis and meiosis > metaphase to anaphase transition > Anaphase-Promoting Complex/Cyclosome (APC/C)-dependent ubiquitination > activator protein (CDC20) (5):
HanXRQChr10g0291531, HanXRQChr10g0300961, HanXRQChr14g0428041, HanXRQChr01g0025181, HanXRQChr15g0486011

Cell cycle organisation > mitosis and meiosis > metaphase to anaphase transition > Anaphase-Promoting Complex/Cyclosome (APC/C)-dependent ubiquitination > regulatory protein (OSD1/UVI4) (4):
HanXRQChr05g0132771 HanXRQChr15g0483571 HanXRQChr06g0172301 HanXRQChr06g0176361
